# Nitrogen metabolism - Sphingopyxis granuli
KEGG pathway sgi00910
Organism: Sphingopyxis granuli (Prokaryotes > Bacteria > Alphaproteobacteria > Sphingopyxis)
Derived from the reference map by orthology, which does not show that the pathway is active here.
Class: Metabolism > Energy metabolism

Dissimilatory nitrate reduction, nitrate => ammonia (module M00530, partly present)
1. Nitrate => Nitrite. Nitrite + Acceptor + H2O <=> Nitrate + Reduced acceptor (R00798, EC 1.7.99.-). Catalysed by nitrate reductase / nitrite oxidoreductase, alpha subunit: narG (SGRAN_3846); nitrate reductase / nitrite oxidoreductase, beta subunit: narH (SGRAN_3847); nitrate reductase gamma subunit: narI (SGRAN_3849). Alternatively: Nitrate + Hydroquinone <=> Nitrite + Quinone + H2O (R09497, EC 1.7.5.1). Catalysed by nitrate reductase / nitrite oxidoreductase, alpha subunit: narG; nitrate reductase / nitrite oxidoreductase, beta subunit: narH; nitrate reductase gamma subunit: narI.
2. Nitrite => Ammonia. Reaction R00787 or R05712. No gene is listed for this step.

Further reactions
- Nitric oxide => Nitrous oxide. 2 Nitric oxide + 2 Ferrocytochrome c + 2 H+ <=> Nitrous oxide + 2 Ferricytochrome c + H2O (R00294, EC 1.7.2.5). Catalysed by nitric oxide reductase subunit B: norB (SGRAN_3801).
- Ammonia => L-Glutamine. ATP + L-Glutamate + Ammonia <=> ADP + Orthophosphate + L-Glutamine (R00253, EC 6.3.1.2). Catalysed by glutamine synthetase: glnA (SGRAN_3456).
- L-Glutamate <=> Ammonia. L-Glutamate + NAD+ + H2O <=> 2-Oxoglutarate + Ammonia + NADH + H+ (R00243, EC 1.4.1.2). Catalysed by glutamate dehydrogenase: SGRAN_3758.
- L-Glutamate <=> Ammonia. L-Glutamate + NADP+ + H2O <=> 2-Oxoglutarate + Ammonia + NADPH + H+ (R00248, EC 1.4.1.13, 1.4.1.4). Catalysed by glutamate dehydrogenase (NADP+): gdhA (SGRAN_1975); glutamate synthase (NADPH) large chain: gltB (SGRAN_1551); glutamate synthase (NADPH) small chain: gltD (SGRAN_1553).
- L-Glutamine => L-Glutamate. 2 L-Glutamate + NADP+ <=> L-Glutamine + 2-Oxoglutarate + NADPH + H+ (R00114, EC 1.4.1.13). Catalysed by glutamate synthase (NADPH) large chain: gltB; glutamate synthase (NADPH) small chain: gltD.
- CO2 => HCO3-. HCO3- + H+ <=> CO2 + H2O (R10092, EC 4.2.1.1). Catalysed by carbonic anhydrase: cynT (SGRAN_2200).
- 2-Nitropropane => Nitrite. Ethylnitronate + Oxygen + Reduced FMN <=> Acetaldehyde + Nitrite + FMN + H2O (R00025, EC 1.13.12.16). Catalysed by nitronate monooxygenase: SGRAN_1379, SGRAN_2645.

Other genes on the map
- narU (SGRAN_3845): MFS transporter, NNP family, nitrate/nitrite transporter [K02575]
